Sulfur metabolism in Neurospora crassa (strain ATCC 24698 / 74-OR23-1A / CBS 708.71 / DSM 1257 / FGSC 987)
Subsystem of Path2Models BMID000000140971, a genome-scale metabolic model of Neurospora crassa (strain ATCC 24698 / 74-OR23-1A / CBS 708.71 / DSM 1257 / FGSC 987). It holds 12 reactions and 10 genes.
The model assigns no subsystems; reactions are grouped by the KEGG pathway of their KEGG reaction, so a group may be only a fragment of its pathway. Arrows are two-way because the pipeline did not curate directions.

1. O3-acetyl-L-serine:hydrogen-sulfide 2-amino-2-carboxyethyltransferase, EC 2.5.1.47, 2.5.1.49, 2.5.1.65, 4.2.99.8
   acetate + L-cysteine zwitterion ⇌ O-acetyl-L-serine zwitterion + hydrogen sulfide  (intracellular)
   Genes: cys-12 [NCU02564] or cys-17 [NCU06452]

2. O4-succinyl-L-homoserine:hydrogen sulfide S-(3-amino-3-carboxypropyl)transferase, EC 2.5.1.-, 2.5.1.48, 4.2.99.9
   O-succinyl-L-homoserinate(1-) + hydrogen sulfide ⇌ homocysteine zwitterion + succinate(2-)  (intracellular)
   Genes: met-7 [NCU02430]

3. hydrogen-sulfide:NADP+ oxidoreductase, EC 1.8.1.2, 1.8.2.2
   3 H2O + 3 NADP(+) + hydrogen sulfide ⇌ 3 H(+) + 3 NADPH + HSO(3)(-)  (intracellular)
   Genes: cys-4 [NCU05238]

4. adenosine 3',5'-bisphosphate,sulfite:oxidized-thioredoxin oxidoreductase (3'-phosphoadenosine-5'-phosphosulfate -forming), EC 1.8.4.8
   H(+) + thioredoxin disulfide + adenosine 3',5'-bisphosphate + HSO(3)(-) ⇌ thioredoxin + 3'-phosphoadenosine-5'-phosphosulfate  (intracellular)
   Genes: NCU02005

5. ATP:adenylylsulfate 3'-phosphotransferase, EC 2.7.1.25
   H(+) + 3'-phosphoadenosine-5'-phosphosulfate + ADP ⇌ adenosine 5'-phosphosulfate + ATP  (intracellular)
   Genes: NCU09896 or NCU04069

6. ATP:sulfate adenylyltransferase, EC 2.7.7.4
   H(+) + ATP + sulfate ⇌ diphosphate(3-) + adenosine 5'-phosphosulfate  (intracellular)
   Genes: cys-11 [NCU01985]

7. 3'-Phospho-5'-adenylyl sulfate 3'-phosphohydrolase, EC 3.1.3.7
   H2O + 3'-phosphoadenosine-5'-phosphosulfate ⇌ adenosine 5'-phosphosulfate + phosphate  (intracellular)
   Genes: NCU04069 or NCU09896

8. ADP:sulfate adenylyltransferase, EC 2.7.7.5
   H(+) + sulfate + ADP ⇌ adenosine 5'-phosphosulfate + phosphate  (intracellular)
   Genes: cys-11 [NCU01985]

9. Adenylylsulfate sulfohydrolase, EC 3.6.2.1
   H2O + adenosine 5'-phosphosulfate ⇌ 2 H(+) + AMP + sulfate  (intracellular)
   Genes: cys-11 [NCU01985]

10. Sulfite:oxygen oxidoreductase, EC 1.8.3.1
   H2O + dioxygen + HSO(3)(-) ⇌ H(+) + hydrogen peroxide + sulfate  (intracellular)
   Genes: NCU04474 or NCU06931

11. Hydrogen-sulfide:ferredoxin oxidoreductase, EC 1.8.7.1
   8 H(+) + 3 reduced ferredoxin + HSO(3)(-) ⇌ 3 oxidized ferredoxin + 3 H2O + hydrogen sulfide  (intracellular)
   Genes: cys-4 [NCU05238]

12. hydrogen-sulfide:acceptor oxidoreductase, EC 1.8.99.1
   3 H2O + hydrogen sulfide + an oxidized electron acceptor ⇌ 6 H(+) + AH2 + HSO(3)(-)  (intracellular)
   Genes: cys-4 [NCU05238]

Genes: cys-11, NCU09896, NCU04069, met-7, cys-12, cys-17, NCU02005, NCU04474, NCU06931, cys-4